A KEGG organism pathway
Organism: Pigmentiphaga sp. H8 (Prokaryotes > Bacteria > Betaproteobacteria > Pigmentiphaga)
Projected from a reference pathway through KEGG orthologs, so not all of it need apply to this organism.

## Reactions
* Ethylbenzene => Styrene. Ethylbenzene <=> Styrene + 2 H+ (R05424, EC 1.14.12.12). Catalysed by naphthalene 1,2-dioxygenase ferredoxin component: EGT29_23970; naphthalene 1,2-dioxygenase ferredoxin reductase component: EGT29_02420, EGT29_23985.
* Ethylbenzene => (S)-1-Phenylethanol. Ethylbenzene + Oxygen + NADH + H+ <=> (S)-1-Phenylethanol + NAD+ + H2O (R05425, EC 1.14.12.12). Catalysed by naphthalene 1,2-dioxygenase ferredoxin component: EGT29_23970; naphthalene 1,2-dioxygenase ferredoxin reductase component: EGT29_02420, EGT29_23985.
* Acetophenone => 2-Hydroxyacetophenone. 2 Acetophenone + Oxygen <=> 2 2-Hydroxyacetophenone (R05427, EC 1.14.12.12). Catalysed by naphthalene 1,2-dioxygenase ferredoxin component: EGT29_23970; naphthalene 1,2-dioxygenase ferredoxin reductase component: EGT29_02420, EGT29_23985.
* Benzoylacetyl-CoA => Acetyl-CoA + Benzoyl-CoA. Benzoylacetyl-CoA + CoA <=> Benzoyl-CoA + Acetyl-CoA (R05506, EC 2.3.1.16). Catalysed by acetyl-CoA acyltransferase: EGT29_04265.
* (S)-1-Phenylethanol => Acetophenone. (S)-1-Phenylethanol + Oxygen + NADH + H+ <=> Acetophenone + NAD+ + 2 H2O (R05426, EC 1.14.12.12). Catalysed by naphthalene 1,2-dioxygenase ferredoxin component: EGT29_23970; naphthalene 1,2-dioxygenase ferredoxin reductase component: EGT29_02420, EGT29_23985.
* Ethylbenzene => cis-1,2-Dihydro-3-ethylcatechol. Ethylbenzene + Oxygen + NADH + H+ <=> cis-1,2-Dihydro-3-ethylcatechol + NAD+ (R05440, EC 1.14.12.-). Catalysed by ethylbenzene dioxygenase subunit alpha: EGT29_23915; ethylbenzene dioxygenase subunit beta: EGT29_23910.

This pathway is Ethylbenzene degradation - Pigmentiphaga sp. H8.
KEGG pathway pig00642
Class: Metabolism > Xenobiotics biodegradation and metabolism
